Dimethylallyl diphosphate biosynthesis in Fictibacillus solisalsi

Class: Isoprenoid biosynthesis. Proteins placed by automatic annotation (unreviewed entries).

Sub-pathway: dimethylallyl diphosphate from (2E)-4-hydroxy-3-methylbutenyl diphosphate
Step 1 of 1: 4-hydroxy-3-methylbut-2-enyl diphosphate reductase (EC 1.17.7.4). Genes: ispH (SAMN04488137_2099, A0A1G9WCW1)
  dimethylallyl diphosphate + 2 oxidized [2Fe-2S]-[ferredoxin] + H2O = (2E)-4-hydroxy-3-methylbut-2-enyl diphosphate + 2 reduced [2Fe-2S]-[ferredoxin] + 2 H(+) [RHEA:24825]
  isopentenyl diphosphate + 2 oxidized [2Fe-2S]-[ferredoxin] + H2O = (2E)-4-hydroxy-3-methylbut-2-enyl diphosphate + 2 reduced [2Fe-2S]-[ferredoxin] + 2 H(+) [RHEA:24488]
